Organism: Vescimonas fastidiosa. Proteins placed by automatic annotation (unreviewed entries).

Member: tRNA (guanine(46)-N(7))-methyltransferase (EC 2.1.1.33). Genes: trmB (MM35RIKEN_02170, A0A810PUR4)
  guanosine(46) in tRNA + S-adenosyl-L-methionine = N(7)-methylguanosine(46) in tRNA + S-adenosyl-L-homocysteine [RHEA:42708]

Pathway: N(7)-methylguanine-tRNA biosynthesis (trna modification) in Vescimonas fastidiosa.
